MapMan bin: External stimuli response > symbiont > arbuscule branching > transcription factor (RAD1)
Species: Avicennia marina
Database: MapMan bin assignment (PLAZA 5.0)
Identifier: 26.10.2.3
Parent bin: External stimuli response > symbiont > arbuscule branching

Genes assigned to this bin (1):
- MSTRG.14562
